L-histidine degradation into L-glutamate in Desulfobacula toluolica Tol2

Class: Amino-acid degradation. Proteins placed by automatic annotation (unreviewed entries).

Sub-pathway: N-formimidoyl-L-glutamate from L-histidine
Step 1 of 3: histidine ammonia-lyase (EC 4.3.1.3). Genes: hutH2 (TOL2_C18480, K0N7V2)
  L-histidine = trans-urocanate + NH4(+) [RHEA:21232]
Step 2 of 3: urocanate hydratase (EC 4.2.1.49). Genes: hutU (TOL2_C18470, K0NJG3)
  4-imidazolone-5-propanoate = trans-urocanate + H2O [RHEA:13101]
Step 3 of 3: imidazolonepropionase (EC 3.5.2.7). Genes: hutI (TOL2_C18460, K0NMT4)
  4-imidazolone-5-propanoate + H2O = N-formimidoyl-L-glutamate [RHEA:23660]

Not placed at a step:
Other members. Genes: ftcD (TOL2_C11400, K0N5A7)
